lipoate biosynthesis and incorporation I

Organism: Camellia sinensis
Source: TeaCyc enzyme list, placed on PMN pathways by enzyme name (computationally predicted pathway/genome database)

Reactions in order:
1. an octanoyl-[acp] + a [lipoyl-carrier protein]-L-lysine => a [lipoyl-carrier protein] N6-octanoyl-L-lysine + a soluble [acyl-carrier protein] + H+ (EC 2.3.1.181; RXN0-947)
   enzyme: octanoyl transferase, encoded by CSS0023444, CSS0045600, CSS0046228, CSS0034709, CSS0035740, CSS0015735, CSS0016162, CSS0037792, CSS0040450
2. 2 S-adenosyl-L-methionine + a [lipoyl-carrier protein] N6-octanoyl-L-lysine + an [Fe-S] cluster scaffold protein carrying a [4Fe-4S]+2 cluster + 6 H+ + 2 reduced ferredoxin [iron-sulfur] cluster => a [lipoyl-carrier protein]-N6-[(R)-dihydrolipoyl]-L-lysine + 2 5'-deoxyadenosine + 2 L-methionine + an [Fe-S] cluster scaffold protein + 2 S2- + 4 Fe2+ + 2 oxidized ferredoxin [iron-sulfur] cluster (EC 2.8.1.8; RXN0-949)
   enzyme: lipoyl synthase, encoded by CSS0017502, CSS0017886

Genes (11): CSS0023444, CSS0045600, CSS0046228, CSS0034709, CSS0035740, CSS0015735, CSS0016162, CSS0037792, CSS0040450, CSS0017502, CSS0017886

Identifier: PWY0-501
Pathway class: Lipoate Biosynthesis and Salvage
Linked pathways: an octanoyl-[acp] -> palmitate biosynthesis II (bacteria and plants); an octanoyl-[acp] -> palmitate biosynthesis II (bacteria and plants)
Evidence in the reference record: experimental

Summary (from the reference record of this pathway):
In Arabidopsis, elements of the pathway for lipoate biosynthesis appear to be present in both chloroplasts and mitochondria [PMID 12062419]. Lipoate synthase is found in both of these organelles [PMID 9808738, 12062419]. There is also evidence that octanoyl-ACP is produced in spinach [PMID 1988450] and pea [PMID 10671542].
